A KEGG organism pathway
Organism: Levilactobacillus koreensis (Prokaryotes > Bacteria > Bacilli > Levilactobacillus)
The steps and any description are KEGG's general ones. This genome's genes are matched to them by orthology.

## Reactions
* 1D-myo-Inositol 3-phosphate => myo-Inositol. 1D-myo-Inositol 3-phosphate + H2O <=> myo-Inositol + Orthophosphate (R01187, EC 3.1.3.25). Catalysed by myo-inositol-1(or 4)-monophosphatase: ABN16_11555.
* Inositol 1-phosphate => myo-Inositol. Inositol 1-phosphate + H2O <=> myo-Inositol + Orthophosphate (R01185, EC 3.1.3.25). Catalysed by myo-inositol-1(or 4)-monophosphatase: ABN16_11555.
* Glycerone phosphate => D-Glyceraldehyde 3-phosphate. D-Glyceraldehyde 3-phosphate <=> Glycerone phosphate (R01015, EC 5.3.1.1). Catalysed by triosephosphate isomerase (TIM): ABN16_01455.
* myo-Inositol 4-phosphate => myo-Inositol. myo-Inositol 4-phosphate + H2O <=> myo-Inositol + Orthophosphate (R01186, EC 3.1.3.25). Catalysed by myo-inositol-1(or 4)-monophosphatase: ABN16_11555.

Name of this pathway: Inositol phosphate metabolism - Levilactobacillus koreensis
KEGG pathway lko00562
Class: Metabolism > Carbohydrate metabolism
